# Chromatin organisation > DNA methylation > RNA-directed DNA methylation (RdDM) pathway > non-canonical RdDM pathway > protein factor (NERD)

Organism: Brassica oleracea
Source: MapMan bin assignment (PLAZA 5.0)

Genes assigned to this bin (4):
- BolC8t50257H
- BolC9t54195H
- BolC7t45133H
- BolC1t02857H

Identifier: 12.5.1.15.1
Parent bin: Chromatin organisation > DNA methylation > RNA-directed DNA methylation (RdDM) pathway > non-canonical RdDM pathway
